Lipoprotein biosynthesis (signal peptide cleavage) in Saccharomonospora azurea NA-128

Class: Protein modification. Proteins placed by automatic annotation (unreviewed entries).

Other members. Genes: lspA (SacazDRAFT_01437, H8G7X0), lspA (SacazDRAFT_00456, H8G8I9)
